# Polyketide sugar unit biosynthesis - Mycolicibacterium aubagnense
KEGG pathway maub00523
Organism: Mycolicibacterium aubagnense (Prokaryotes > Bacteria > Actinomycetota > Mycolicibacterium)
Derived from the reference map by orthology, which does not show that the pathway is active here.
Class: Metabolism > Metabolism of terpenoids and polyketides

[dTDP-L-Rha biosynthesis, Glc-1P => dTDP-L-Rha (module M00793, complete in this genome)]
(1) D-Glucose 1-phosphate => dTDP-glucose. dTTP + D-Glucose 1-phosphate <=> Diphosphate + dTDP-glucose (R02328, EC 2.7.7.24). Catalysed by glucose-1-phosphate thymidylyltransferase: MAUB_36590, MAUB_36980.
(2) dTDP-glucose => dTDP-4-oxo-6-deoxy-D-glucose. dTDP-glucose <=> dTDP-4-oxo-6-deoxy-D-glucose + H2O (R06513, EC 4.2.1.46). Catalysed by dTDP-glucose 4,6-dehydratase: MAUB_36990.
(3) dTDP-4-oxo-6-deoxy-D-glucose <=> dTDP-4-dehydro-beta-L-rhamnose (R06514, EC 5.1.3.13). Catalysed by dTDP-4-dehydrorhamnose 3,5-epimerase/reductase: MAUB_37000.
(4) dTDP-4-dehydro-beta-L-rhamnose => dTDP-L-rhamnose. dTDP-L-rhamnose + NADP+ <=> dTDP-4-dehydro-beta-L-rhamnose + NADPH + H+ (R02777, EC 1.1.1.133). Catalysed by dTDP-4-dehydrorhamnose 3,5-epimerase/reductase: MAUB_37000.

[Further reactions]
* dTDP-6-deoxy-beta-L-talose <=> dTDP-L-rhamnose (R10279, EC 5.1.3.25). Catalysed by dTDP-L-rhamnose 4-epimerase: MAUB_43530.

[Compounds on the reference map, across all species]
D-Glucose 1-phosphate; dTDP-4-dehydro-beta-L-rhamnose; dTDP-glucose; dTDP-6-deoxy-beta-L-talose; dTDP-L-rhamnose; dTDP-4-amino-4,6-dideoxy-D-glucose; dTDP-D-glucuronate; dTDP-3,4-dioxo-2,6-dideoxy-D-glucose; dTDP-D-fucose; dTDP-4-dimethylamino-4,6-dideoxy-5-C-methyl-D-allose; dTDP-4-oxo-5-C-methyl-L-rhamnose; dTDP-4-amino-4,6-dideoxy-5-C-methyl-D-allose; dTDP-4-oxo-6-deoxy-D-glucose; dTDP-3-oxo-6-deoxy-D-glucose; dTDP-3-oxo-4,6-dideoxy-D-glucose; dTDP-3-amino-3,4,6-trideoxy-D-glucose; dTDP-D-desosamine; dTDP-6-deoxy-D-allose; dTDP-3-methyl-4-oxo-2,6-dideoxy-L-allose; dTDP-L-mycarose; Maltol; dTDP-L-megosamine; dTDP-L-olivose; dTDP-L-oleandrose; dTDP-4-oxo-2,6-dideoxy-D-glucose; dTDP-3-amino-3,6-dideoxy-D-glucose; dTDP-4-oxo-6-deoxy-D-allose; dTDP-4-oxo-2,6-dideoxy-L-mannose; dTDP-4-oxo-2,6-dideoxy-D-allose; dTDP-D-mycaminose; dTDP-3-amino-2,3,6-trideoxy-4-keto-D-glucose; dTDP-5-dimethyl-L-lyxose; dTDP-3-oxo-2,6-dideoxy-D-glucose; dTDP-2,6-dideoxy-D-kanosamine; dTDP-D-angolosamine; dTDP-4-oxo-2,3,6-trideoxy-D-glucose; dTDP-4-amino-2,3,4,6-tetradeoxy-D-glucose; dTDP-D-forosamine; dTDP-3-methyl-4-oxo-2,6-dideoxy-D-glucose; dTDP-3-amino-3,6-dideoxy-alpha-D-galactopyranose; dTDP-3-dimethylamino-3,6-dideoxy-alpha-D-galactopyranose; dTDP-3-dehydro-6-deoxy-alpha-D-galactopyranose; dTDP-3-acetamido-3,6-dideoxy-alpha-D-galactopyranose; dTDP-alpha-D-fucofuranose; dTDP-3-O-methyl-4-oxo-2,6-dideoxy-L-mannose; dTDP-3-N,N-dimethylamino-2,3,6-trideoxy-4-keto-D-glucose; dTDP-3-N,N-dimethylamino-4-oxo-2,3,6-trideoxy-L-allose; dTDP-4-hydroxyamino-4,6-dideoxy-alpha-D-glucose; dTDP-4-deoxy-4-thio-alpha-D-digitoxose; dTDP-3-O-methyl-beta-L-rhamnose; dTDP-4-oxo-alpha-D-xylose; dTDP-4-oxo-2-deoxy-alpha-D-pentos-2-ene; dTDP-4-oxo-2-deoxy-beta-L-xylose; dTDP-4-amino-2,4-dideoxy-beta-L-xylose; dTDP-4-methylamino-2,4-dideoxy-beta-L-xylose; dTDP-4-ethylamino-3-O-methyl-2,4-dideoxy-L-threo-pentopyranose; dTDP-3-methyl-4-oxo-alpha-D-ribopyranose; dTDP-madurosamine

[Modules complete in this genome]
* dTDP-L-Rha biosynthesis, Glc-1P => dTDP-L-Rha (M00793)

[Related pathways]
* Novobiocin biosynthesis; Amino sugar and nucleotide sugar metabolism; Streptomycin biosynthesis; Biosynthesis of enediyne antibiotics
